MapMan bin: Photosynthesis > photophosphorylation > chlororespiration > NADH dehydrogenase-like (NDH) complex > lumen subcomplex L > component PnsL1
Species: Cucumis sativus L.
Database: MapMan bin assignment (PLAZA 5.0)
Identifier: 1.1.8.1.4.1
Parent bin: Photosynthesis > photophosphorylation > chlororespiration > NADH dehydrogenase-like (NDH) complex > lumen subcomplex L

Genes assigned to this bin (1):
- CsaV3_5G026270
